# RNA processing > RNA 5'-end capping > mRNA cap methyltransferase

Organism: Helianthus annuus
Source: MapMan bin assignment (PLAZA 5.0)

Genes assigned to this bin (2):
- HanXRQChr13g0407501
- HanXRQChr14g0456261

Identifier: 16.1.2
Parent bin: RNA processing > RNA 5'-end capping
